MapMan bin: RNA processing > organelle machinery > RNA modification > C-to-U RNA editing > PPR-type RNA editing factor activities
Species: Helianthus annuus
Database: MapMan bin assignment (PLAZA 5.0)
Identifier: 16.11.3.3.4
Parent bin: RNA processing > organelle machinery > RNA modification > C-to-U RNA editing
Child terms with annotated genes: RNA processing > organelle machinery > RNA modification > C-to-U RNA editing > PPR-type RNA editing factor activities > RNA editing factor (SLO1) (1); RNA processing > organelle machinery > RNA modification > C-to-U RNA editing > PPR-type RNA editing factor activities > RNA editing factor (MEF12) (2); RNA processing > organelle machinery > RNA modification > C-to-U RNA editing > PPR-type RNA editing factor activities > RNA editing factor (MEF13) (1); RNA processing > organelle machinery > RNA modification > C-to-U RNA editing > PPR-type RNA editing factor activities > RNA editing factor (MEF14) (1); RNA processing > organelle machinery > RNA modification > C-to-U RNA editing > PPR-type RNA editing factor activities > RNA editing factor (MEF18) (1); RNA processing > organelle machinery > RNA modification > C-to-U RNA editing > PPR-type RNA editing factor activities > RNA editing factor (MEF20) (1); RNA processing > organelle machinery > RNA modification > C-to-U RNA editing > PPR-type RNA editing factor activities > RNA editing factor (MEF21) (1); RNA processing > organelle machinery > RNA modification > C-to-U RNA editing > PPR-type RNA editing factor activities > RNA editing factor (MEF22) (1); RNA processing > organelle machinery > RNA modification > C-to-U RNA editing > PPR-type RNA editing factor activities > RNA editing factor (DYW2) (4); RNA processing > organelle machinery > RNA modification > C-to-U RNA editing > PPR-type RNA editing factor activities > RNA editing factor (AHG11) (1); RNA processing > organelle machinery > RNA modification > C-to-U RNA editing > PPR-type RNA editing factor activities > RNA editing factor (SLO2) (1); RNA processing > organelle machinery > RNA modification > C-to-U RNA editing > PPR-type RNA editing factor activities > RNA editing factor (POCO) (2); RNA processing > organelle machinery > RNA modification > C-to-U RNA editing > PPR-type RNA editing factor activities > RNA editing factor (MEF37) (3); RNA processing > organelle machinery > RNA modification > C-to-U RNA editing > PPR-type RNA editing factor activities > RNA editing factor (MEF29) (1); RNA processing > organelle machinery > RNA modification > C-to-U RNA editing > PPR-type RNA editing factor activities > RNA editing factor (REME1) (1); RNA processing > organelle machinery > RNA modification > C-to-U RNA editing > PPR-type RNA editing factor activities > RNA editing factor (MEF35) (1); RNA processing > organelle machinery > RNA modification > C-to-U RNA editing > PPR-type RNA editing factor activities > RNA editing factor (OTP72) (1); RNA processing > organelle machinery > RNA modification > C-to-U RNA editing > PPR-type RNA editing factor activities > RNA editing factor (OTP71) (1); RNA processing > organelle machinery > RNA modification > C-to-U RNA editing > PPR-type RNA editing factor activities > RNA editing factor (OTP87) (1); RNA processing > organelle machinery > RNA modification > C-to-U RNA editing > PPR-type RNA editing factor activities > RNA editing factor (MEF1) (2); RNA processing > organelle machinery > RNA modification > C-to-U RNA editing > PPR-type RNA editing factor activities > RNA editing factor (MEF25) (1); RNA processing > organelle machinery > RNA modification > C-to-U RNA editing > PPR-type RNA editing factor activities > RNA editing factor (SLG1) (1); RNA processing > organelle machinery > RNA modification > C-to-U RNA editing > PPR-type RNA editing factor activities > RNA editing factor (MEF26) (1); RNA processing > organelle machinery > RNA modification > C-to-U RNA editing > PPR-type RNA editing factor activities > RNA editing factor (DEK36) (1); RNA processing > organelle machinery > RNA modification > C-to-U RNA editing > PPR-type RNA editing factor activities > RNA editing factor (GRS1/EMP9) (1); RNA processing > organelle machinery > RNA modification > C-to-U RNA editing > PPR-type RNA editing factor activities > RNA editing factor (SEL1/PDM1) (1); RNA processing > organelle machinery > RNA modification > C-to-U RNA editing > PPR-type RNA editing factor activities > RNA editing factor (CLB19) (1); RNA processing > organelle machinery > RNA modification > C-to-U RNA editing > PPR-type RNA editing factor activities > RNA editing factor (ECB2/VAC1) (1); RNA processing > organelle machinery > RNA modification > C-to-U RNA editing > PPR-type RNA editing factor activities > RNA editing factor (AEF1) (1); RNA processing > organelle machinery > RNA modification > C-to-U RNA editing > PPR-type RNA editing factor activities > RNA editing factor (CRR21) (1); RNA processing > organelle machinery > RNA modification > C-to-U RNA editing > PPR-type RNA editing factor activities > RNA editing factor (CRR22) (1); RNA processing > organelle machinery > RNA modification > C-to-U RNA editing > PPR-type RNA editing factor activities > RNA editing factor (ELI1) (1); RNA processing > organelle machinery > RNA modification > C-to-U RNA editing > PPR-type RNA editing factor activities > RNA editing factor (OTP81) (1); RNA processing > organelle machinery > RNA modification > C-to-U RNA editing > PPR-type RNA editing factor activities > RNA editing factor (MEF7) (1); RNA processing > organelle machinery > RNA modification > C-to-U RNA editing > PPR-type RNA editing factor activities > RNA editing factor (OTP86) (1); RNA processing > organelle machinery > RNA modification > C-to-U RNA editing > PPR-type RNA editing factor activities > RNA editing factor (OTP82) (1); RNA processing > organelle machinery > RNA modification > C-to-U RNA editing > PPR-type RNA editing factor activities > RNA editing factor (LPA66) (1); RNA processing > organelle machinery > RNA modification > C-to-U RNA editing > PPR-type RNA editing factor activities > RNA editing factor (RARE1) (1); RNA processing > organelle machinery > RNA modification > C-to-U RNA editing > PPR-type RNA editing factor activities > RNA editing factor (ECD1) (1); RNA processing > organelle machinery > RNA modification > C-to-U RNA editing > PPR-type RNA editing factor activities > RNA editing factor (CRR4) (1); RNA processing > organelle machinery > RNA modification > C-to-U RNA editing > PPR-type RNA editing factor activities > RNA editing factor (OTP90) (1); RNA processing > organelle machinery > RNA modification > C-to-U RNA editing > PPR-type RNA editing factor activities > RNA editing factor (PPME) (2); RNA processing > organelle machinery > RNA modification > C-to-U RNA editing > PPR-type RNA editing factor activities > RNA editing factor (DOT4) (1); RNA processing > organelle machinery > RNA modification > C-to-U RNA editing > PPR-type RNA editing factor activities > RNA editing factor (MEF8-group) (2); RNA processing > organelle machinery > RNA modification > C-to-U RNA editing > PPR-type RNA editing factor activities > RNA editing factor (PDM2) (1); RNA processing > organelle machinery > RNA modification > C-to-U RNA editing > PPR-type RNA editing factor activities > RNA editing factor (CWM1) (1); RNA processing > organelle machinery > RNA modification > C-to-U RNA editing > PPR-type RNA editing factor activities > RNA editing factor (PGN) (1); RNA processing > organelle machinery > RNA modification > C-to-U RNA editing > PPR-type RNA editing factor activities > RNA editing factor (MEF9) (1); RNA processing > organelle machinery > RNA modification > C-to-U RNA editing > PPR-type RNA editing factor activities > RNA editing factor (MEF10) (1)

RNA processing > organelle machinery > RNA modification > C-to-U RNA editing > PPR-type RNA editing factor activities > RNA editing factor (SLO1) (1):
- HanXRQChr11g0344721

RNA processing > organelle machinery > RNA modification > C-to-U RNA editing > PPR-type RNA editing factor activities > RNA editing factor (MEF12) (2):
- HanXRQChr11g0346121
- HanXRQChr11g0346101

RNA processing > organelle machinery > RNA modification > C-to-U RNA editing > PPR-type RNA editing factor activities > RNA editing factor (MEF13) (1):
HanXRQChr12g0380171

RNA processing > organelle machinery > RNA modification > C-to-U RNA editing > PPR-type RNA editing factor activities > RNA editing factor (MEF14) (1):
HanXRQChr14g0451381

RNA processing > organelle machinery > RNA modification > C-to-U RNA editing > PPR-type RNA editing factor activities > RNA editing factor (MEF18) (1):
- HanXRQChr14g0428771

RNA processing > organelle machinery > RNA modification > C-to-U RNA editing > PPR-type RNA editing factor activities > RNA editing factor (MEF20) (1):
HanXRQChr09g0256771

RNA processing > organelle machinery > RNA modification > C-to-U RNA editing > PPR-type RNA editing factor activities > RNA editing factor (MEF21) (1):
- HanXRQChr13g0414881

RNA processing > organelle machinery > RNA modification > C-to-U RNA editing > PPR-type RNA editing factor activities > RNA editing factor (MEF22) (1):
- HanXRQChr15g0479331

RNA processing > organelle machinery > RNA modification > C-to-U RNA editing > PPR-type RNA editing factor activities > RNA editing factor (DYW2) (4):
HanXRQChr03g0072331, HanXRQChr10g0279681, HanXRQChr12g0380151, HanXRQChr12g0354711

RNA processing > organelle machinery > RNA modification > C-to-U RNA editing > PPR-type RNA editing factor activities > RNA editing factor (AHG11) (1):
HanXRQChr10g0316671

RNA processing > organelle machinery > RNA modification > C-to-U RNA editing > PPR-type RNA editing factor activities > RNA editing factor (SLO2) (1):
HanXRQChr10g0294091

RNA processing > organelle machinery > RNA modification > C-to-U RNA editing > PPR-type RNA editing factor activities > RNA editing factor (POCO) (2):
HanXRQChr01g0008131, HanXRQChr10g0289391

RNA processing > organelle machinery > RNA modification > C-to-U RNA editing > PPR-type RNA editing factor activities > RNA editing factor (MEF37) (3):
- HanXRQChr17g0540951
- HanXRQChr03g0083411
- HanXRQChr13g0414881

RNA processing > organelle machinery > RNA modification > C-to-U RNA editing > PPR-type RNA editing factor activities > RNA editing factor (MEF29) (1):
HanXRQChr03g0066111

RNA processing > organelle machinery > RNA modification > C-to-U RNA editing > PPR-type RNA editing factor activities > RNA editing factor (REME1) (1):
HanXRQChr16g0515201

RNA processing > organelle machinery > RNA modification > C-to-U RNA editing > PPR-type RNA editing factor activities > RNA editing factor (MEF35) (1):
- HanXRQChr01g0022121

RNA processing > organelle machinery > RNA modification > C-to-U RNA editing > PPR-type RNA editing factor activities > RNA editing factor (OTP72) (1):
HanXRQChr13g0397841

RNA processing > organelle machinery > RNA modification > C-to-U RNA editing > PPR-type RNA editing factor activities > RNA editing factor (OTP71) (1):
HanXRQChr08g0235051

RNA processing > organelle machinery > RNA modification > C-to-U RNA editing > PPR-type RNA editing factor activities > RNA editing factor (OTP87) (1):
HanXRQChr02g0041051

RNA processing > organelle machinery > RNA modification > C-to-U RNA editing > PPR-type RNA editing factor activities > RNA editing factor (MEF1) (2):
- HanXRQChr12g0356951
- HanXRQChr14g0457961

RNA processing > organelle machinery > RNA modification > C-to-U RNA editing > PPR-type RNA editing factor activities > RNA editing factor (MEF25) (1):
- HanXRQChr10g0279461

RNA processing > organelle machinery > RNA modification > C-to-U RNA editing > PPR-type RNA editing factor activities > RNA editing factor (SLG1) (1):
- HanXRQChr17g0564871

RNA processing > organelle machinery > RNA modification > C-to-U RNA editing > PPR-type RNA editing factor activities > RNA editing factor (MEF26) (1):
- HanXRQChr01g0019821

RNA processing > organelle machinery > RNA modification > C-to-U RNA editing > PPR-type RNA editing factor activities > RNA editing factor (DEK36) (1):
HanXRQChr17g0537691

RNA processing > organelle machinery > RNA modification > C-to-U RNA editing > PPR-type RNA editing factor activities > RNA editing factor (GRS1/EMP9) (1):
HanXRQChr12g0356301

RNA processing > organelle machinery > RNA modification > C-to-U RNA editing > PPR-type RNA editing factor activities > RNA editing factor (SEL1/PDM1) (1):
HanXRQChr12g0363551

RNA processing > organelle machinery > RNA modification > C-to-U RNA editing > PPR-type RNA editing factor activities > RNA editing factor (CLB19) (1):
- HanXRQChr15g0469111

RNA processing > organelle machinery > RNA modification > C-to-U RNA editing > PPR-type RNA editing factor activities > RNA editing factor (ECB2/VAC1) (1):
- HanXRQChr16g0500581

RNA processing > organelle machinery > RNA modification > C-to-U RNA editing > PPR-type RNA editing factor activities > RNA editing factor (AEF1) (1):
HanXRQChr13g0421851

RNA processing > organelle machinery > RNA modification > C-to-U RNA editing > PPR-type RNA editing factor activities > RNA editing factor (CRR21) (1):
- HanXRQChr12g0356061

RNA processing > organelle machinery > RNA modification > C-to-U RNA editing > PPR-type RNA editing factor activities > RNA editing factor (CRR22) (1):
- HanXRQChr14g0443881

RNA processing > organelle machinery > RNA modification > C-to-U RNA editing > PPR-type RNA editing factor activities > RNA editing factor (ELI1) (1):
- HanXRQChr12g0361171

RNA processing > organelle machinery > RNA modification > C-to-U RNA editing > PPR-type RNA editing factor activities > RNA editing factor (OTP81) (1):
- HanXRQChr01g0011401

RNA processing > organelle machinery > RNA modification > C-to-U RNA editing > PPR-type RNA editing factor activities > RNA editing factor (MEF7) (1):
- HanXRQChr04g0126591

RNA processing > organelle machinery > RNA modification > C-to-U RNA editing > PPR-type RNA editing factor activities > RNA editing factor (OTP86) (1):
HanXRQChr06g0177851

RNA processing > organelle machinery > RNA modification > C-to-U RNA editing > PPR-type RNA editing factor activities > RNA editing factor (OTP82) (1):
HanXRQChr04g0114041

RNA processing > organelle machinery > RNA modification > C-to-U RNA editing > PPR-type RNA editing factor activities > RNA editing factor (LPA66) (1):
- HanXRQChr06g0185001

RNA processing > organelle machinery > RNA modification > C-to-U RNA editing > PPR-type RNA editing factor activities > RNA editing factor (RARE1) (1):
HanXRQChr13g0420811

RNA processing > organelle machinery > RNA modification > C-to-U RNA editing > PPR-type RNA editing factor activities > RNA editing factor (ECD1) (1):
HanXRQChr14g0462951

RNA processing > organelle machinery > RNA modification > C-to-U RNA editing > PPR-type RNA editing factor activities > RNA editing factor (CRR4) (1):
- HanXRQChr03g0093931

RNA processing > organelle machinery > RNA modification > C-to-U RNA editing > PPR-type RNA editing factor activities > RNA editing factor (OTP90) (1):
- HanXRQChr10g0287051

RNA processing > organelle machinery > RNA modification > C-to-U RNA editing > PPR-type RNA editing factor activities > RNA editing factor (PPME) (2):
HanXRQChr10g0277831 HanXRQChr10g0279071

RNA processing > organelle machinery > RNA modification > C-to-U RNA editing > PPR-type RNA editing factor activities > RNA editing factor (DOT4) (1):
- HanXRQChr16g0519091

RNA processing > organelle machinery > RNA modification > C-to-U RNA editing > PPR-type RNA editing factor activities > RNA editing factor (MEF8-group) (2):
HanXRQChr10g0279681 HanXRQChr12g0380151

RNA processing > organelle machinery > RNA modification > C-to-U RNA editing > PPR-type RNA editing factor activities > RNA editing factor (PDM2) (1):
HanXRQChr10g0290611

RNA processing > organelle machinery > RNA modification > C-to-U RNA editing > PPR-type RNA editing factor activities > RNA editing factor (CWM1) (1):
- HanXRQChr10g0312911

RNA processing > organelle machinery > RNA modification > C-to-U RNA editing > PPR-type RNA editing factor activities > RNA editing factor (PGN) (1):
HanXRQChr01g0017861

RNA processing > organelle machinery > RNA modification > C-to-U RNA editing > PPR-type RNA editing factor activities > RNA editing factor (MEF9) (1):
HanXRQChr07g0194361

RNA processing > organelle machinery > RNA modification > C-to-U RNA editing > PPR-type RNA editing factor activities > RNA editing factor (MEF10) (1):
- HanXRQChr13g0388811
